Lipoprotein biosynthesis (diacylglyceryl transfer) in Hyunsoonleella pacifica

Class: Protein modification. Proteins placed by automatic annotation (unreviewed entries).

Member: phosphatidylglycerol--prolipoprotein diacylglyceryl transferase (EC 2.5.1.145). Genes: lgt (EYD46_00480, A0A4Q9FRZ9)
  L-cysteinyl-[prolipoprotein] + a 1,2-diacyl-sn-glycero-3-phospho-(1'-sn-glycerol) = an S-1,2-diacyl-sn-glyceryl-L-cysteinyl-[prolipoprotein] + sn-glycerol 1-phosphate + H(+) [RHEA:56712]
